Glycine biosynthesis I

Organism: Brassica rapa
Source: Plant Reactome R-BRA-1119311; GO: glycine biosynthetic process (GO:0006545)

Inferred computationally, by protein orthology, from the curated rice pathway; names of forms and residue numbers follow that pathway's proteins.

Parent pathway: Amino acid biosynthesis

Steps:

Reaction 1: Glycine hydroxymethyltransferase
L-Ser + THF → 5,10-methylene-THF + Gly + H2O
Location: cytosol
Catalysed by: Homologues of SHMT [mitochondrial matrix], glycine hydroxymethyltransferase activity (EC 2.1.2.1)
Where:
  L-Ser = L-serine zwitterion
  THF = (6S)-5,6,7,8-tetrahydrofolate(2-)
  5,10-methylene-THF = (6R)-5,10-methylenetetrahydrofolic acid
  Gly = glycine zwitterion
  Homologues of SHMT = any of A08p037060.1_BraROA, A08p011960.1_BraROA, A09p054830.1_BraROA
Follows, from another pathway: dihydrofolate reductase (in Tetrahydrofolate biosynthesis I)
Leads on, in another pathway, to: folylpolyglutamate synthetase (in Folate polyglutamylation I); Formate--tetrahydrofolate ligase (in Folate polyglutamylation I); a 5,10-methylene-tetrahydrofolate+L-glutamate+ATP->a 5,10-methylene-tetrahydrofolate+phosphate+ADP (in Folate polyglutamylation I)

Participating genes (3): A08p011960.1_BraROA, A08p037060.1_BraROA, A09p054830.1_BraROA